Organism: Magnolia biondii
Source: MapMan bin assignment (PLAZA 5.0)

Pyridoxal kinase (1):
MBI16_g05922_MAGBIO

MapMan bin: Coenzyme metabolism > pyridoxalphosphate biosynthesis > salvage biosynthetic pathway
Identifier: 7.7.2
Parent bin: Coenzyme metabolism > pyridoxalphosphate biosynthesis
Child terms with annotated genes: Coenzyme metabolism > pyridoxalphosphate biosynthesis > salvage biosynthetic pathway > pyridoxal kinase (SNO1/SOS4) (1)
